C21-steroid hormone metabolism in Trichechus manatus latirostris

Class: Lipid metabolism. Proteins placed by automatic annotation (unreviewed entries).

Member: cholesterol monooxygenase (side-chain-cleaving) (EC 1.14.15.6). Genes: LOC101357207 (A0A2Y9DHM1)
  6 reduced [adrenodoxin] + cholesterol + 3 O2 + 6 H(+) = 4-methylpentanal + pregnenolone + 6 oxidized [adrenodoxin] + 4 H2O [RHEA:35739]
  2 reduced [adrenodoxin] + cholesterol + O2 + 2 H(+) = (22R)-hydroxycholesterol + 2 oxidized [adrenodoxin] + H2O [RHEA:34335]
  (20R,22R)-20,22-dihydroxycholesterol + 2 reduced [adrenodoxin] + O2 + 2 H(+) = 4-methylpentanal + pregnenolone + 2 oxidized [adrenodoxin] + 2 H2O [RHEA:34343]
